phaeogem Laminaria digitata MALE: anandamide biosynthesis II
Organism: Laminaria digitata
3 reactions and 16 genes.

1. RXN-20514
   a 1-arachidonoyl-2-acyl-sn-glycerol 3-phosphate + H2O → a 1-arachidonoyl-2-acyl-sn-glycerol + phosphate  (cytosol)
   Genes: (L_digitata_M_contig2262_1_1) or (L_digitata_M_contig38435_1_1) or (L_digitata_M_contig3216_1_1) or (L_digitata_M_contig5753_2_2) or (L_digitata_M_contig8637_7_1) or (L_digitata_M_contig35306_1_1) or (L_digitata_M_contig16068_2_1 and L_digitata_M_contig21847_1_1 and L_digitata_M_contig86812_1_1) or (L_digitata_M_contig43857_2_1 and L_digitata_M_contig16068_3_1) or (L_digitata_M_contig95836_1_1)

2. diacylglycerol cholinephosphotransferase (RXN-20511)
   a 1-arachidonoyl-2-acyl-sn-glycerol + CDP-choline → a 1-arachidonoyl-2-acyl-sn-glycero-3-phosphocholine + CMP + H+  (cytosol)
   Genes: (L_digitata_M_contig99175_1_1) or (L_digitata_M_contig12507_3_1) or (L_digitata_M_contig99175_1_1 and L_digitata_M_contig12507_3_1) or (L_digitata_M_contig12224_3_1)

3. RXN-20553
   an N-(arachidonoyl)ethanolamine plasmalogen + H2O → anandamide + H+ + a 2-acyl-1-Z-alk-1-enyl-sn-glycerol 3-phosphoate  (cytosol)
   Genes: L_digitata_M_contig9729_1_1

Genes: L_digitata_M_contig99175_1_1, L_digitata_M_contig12507_3_1, L_digitata_M_contig12224_3_1, L_digitata_M_contig2262_1_1, L_digitata_M_contig38435_1_1, L_digitata_M_contig3216_1_1, L_digitata_M_contig5753_2_2, L_digitata_M_contig8637_7_1, L_digitata_M_contig35306_1_1, L_digitata_M_contig16068_2_1, L_digitata_M_contig21847_1_1, L_digitata_M_contig86812_1_1, L_digitata_M_contig43857_2_1, L_digitata_M_contig16068_3_1, L_digitata_M_contig95836_1_1, L_digitata_M_contig9729_1_1